Pathway: Carotenoid biosynthesis - Methylocella silvestris
KEGG pathway msl00906
Organism: Methylocella silvestris (Prokaryotes > Bacteria > Alphaproteobacteria > Methylocella)
Genes are placed on KEGG's reference pathway by orthology. The organism may not use every step.
Class: Metabolism > Metabolism of terpenoids and polyketides

[Lycopene biosynthesis, geranylgeranyl-PP => lycopene (module M00097, complete in this genome)]
1) Geranylgeranyl diphosphate => Prephytoene diphosphate. 2 Geranylgeranyl diphosphate <=> Diphosphate + Prephytoene diphosphate (R02065, EC 2.5.1.32). Catalysed by 15-cis-phytoene synthase: Msil_2069, Msil_2858.
2) Prephytoene diphosphate => 15-cis-Phytoene. Prephytoene diphosphate <=> Diphosphate + 15-cis-Phytoene (R04218, EC 2.5.1.32). Catalysed by 15-cis-phytoene synthase: Msil_2069, Msil_2858.
3) 15-cis-Phytoene => 15,9'-dicis-Phytofluene. Reaction R09653. No gene is listed for this step.
4) 15,9'-dicis-Phytofluene => 9,15,9'-tricis-zeta-Carotene. Reaction R09654. No gene is listed for this step.
5) 9,15,9'-tricis-zeta-Carotene => 9,9'-dicis-zeta-Carotene. Reaction R09655. No gene is listed for this step.
6) 9,9'-dicis-zeta-Carotene => 7,9,9'-tricis-Neurosporene. Reaction R09656. No gene is listed for this step.
7) 7,9,9'-tricis-Neurosporene => 7,9,7',9'-tetracis-Lycopene. Reaction R09658. No gene is listed for this step.
8) 7,9,7',9'-tetracis-Lycopene => Lycopene. Reaction R07512. No gene is listed for this step.
9) From the product of step 2: 15-cis-Phytoene => all-trans-Phytofluene. 15-cis-Phytoene + Acceptor <=> all-trans-Phytofluene + Reduced acceptor (R09692, EC 1.3.99.28, 1.3.99.29, 1.3.99.31). Catalysed by phytoene desaturase: Msil_2029.
10) all-trans-Phytofluene => all-trans-zeta-Carotene. all-trans-Phytofluene + Acceptor <=> all-trans-zeta-Carotene + Reduced acceptor (R04787, EC 1.3.99.28, 1.3.99.29, 1.3.99.31). Catalysed by phytoene desaturase: Msil_2029.
11) all-trans-zeta-Carotene => all-trans-Neurosporene. all-trans-zeta-Carotene + Reduced acceptor + Oxygen <=> all-trans-Neurosporene + 2 H2O + Acceptor (R04798, EC 1.3.99.26, 1.3.99.28, 1.3.99.31). Catalysed by phytoene desaturase: Msil_2029.
12) all-trans-Neurosporene => Lycopene. all-trans-Neurosporene + Reduced acceptor + Oxygen <=> Lycopene + Acceptor + 2 H2O (R04800, EC 1.3.99.26, 1.3.99.31). Catalysed by phytoene desaturase: Msil_2029.

[Spirilloxanthin biosynthesis, bacteria, lycopene => spirilloxanthin (module M01039, complete in this genome)]
1) Lycopene => 1-Hydroxy-1,2-dihydrolycopene. Lycopene + H2O <=> 1-Hydroxy-1,2-dihydrolycopene (R07519, EC 4.2.1.131). Catalysed by carotenoid 1,2-hydratase: Msil_2047.
2) 1-Hydroxy-1,2-dihydrolycopene => 3,4-Dehydrorhodopin. 1-Hydroxy-1,2-dihydrolycopene + Acceptor <=> 3,4-Dehydrorhodopin + Reduced acceptor (R07520, EC 1.3.99.27). Catalysed by 1-hydroxycarotenoid 3,4-desaturase: Msil_2048.
3) 3,4-Dehydrorhodopin => Anhydrorhodovibrin. 3,4-Dehydrorhodopin + S-Adenosyl-L-methionine <=> Anhydrorhodovibrin + S-Adenosyl-L-homocysteine (R07521, EC 2.1.1.210). Catalysed by demethylspheroidene O-methyltransferase: Msil_2050.
4) Anhydrorhodovibrin => Rhodovibrin. Anhydrorhodovibrin + H2O <=> Rhodovibrin (R07522, EC 4.2.1.131). Catalysed by carotenoid 1,2-hydratase: Msil_2047.
5) Rhodovibrin <=> Hydroxyspirilloxanthin (R07523, EC 1.3.99.27). Catalysed by 1-hydroxycarotenoid 3,4-desaturase: Msil_2048.
6) Hydroxyspirilloxanthin => Spirilloxanthin. Hydroxyspirilloxanthin + S-Adenosyl-L-methionine <=> Spirilloxanthin + S-Adenosyl-L-homocysteine (R07524, EC 2.1.1.210). Catalysed by demethylspheroidene O-methyltransferase: Msil_2050.

[Further reactions]
gamma-Carotene => 1'-Hydroxy-gamma-carotene. gamma-Carotene + H2O <=> 1'-Hydroxy-gamma-carotene (R07516, EC 4.2.1.131). Catalysed by carotenoid 1,2-hydratase: Msil_2047.
1'-Hydroxy-1',2'-dihydro-beta,psi-caroten-4'-one => Thiothece-474. 1'-Hydroxy-1',2'-dihydro-beta,psi-caroten-4'-one + S-Adenosyl-L-methionine <=> Thiothece-474 + S-Adenosyl-L-homocysteine (R12753, EC 2.1.1.210). Catalysed by demethylspheroidene O-methyltransferase: Msil_2050.
Prephytoene diphosphate => 15-cis-Phytoene. Prephytoene diphosphate <=> all-trans-Phytoene + Diphosphate (R07270, EC 2.5.1.32). Catalysed by 15-cis-phytoene synthase: Msil_2069, Msil_2858.
all-trans-Neurosporene => Chloroxanthin. all-trans-Neurosporene + H2O <=> Chloroxanthin (R07532, EC 4.2.1.131). Catalysed by carotenoid 1,2-hydratase: Msil_2047.
Chloroxanthin => 3,4-Dihydrospheroidene. Chloroxanthin + S-Adenosyl-L-methionine <=> 3,4-Dihydrospheroidene + S-Adenosyl-L-homocysteine (R07533, EC 2.1.1.210). Catalysed by demethylspheroidene O-methyltransferase: Msil_2050.
Chloroxanthin <=> Demethylspheroidene (R07534, EC 1.3.99.27). Catalysed by 1-hydroxycarotenoid 3,4-desaturase: Msil_2048.
Demethylspheroidene => Spheroidene. Demethylspheroidene + S-Adenosyl-L-methionine <=> Spheroidene + S-Adenosyl-L-homocysteine (R07535, EC 2.1.1.210). Catalysed by demethylspheroidene O-methyltransferase: Msil_2050.
Spheroidene => Hydroxyspheroidene. Spheroidene + H2O <=> Hydroxyspheroidene (R07536, EC 4.2.1.131). Catalysed by carotenoid 1,2-hydratase: Msil_2047.
Spheroidenone => Hydroxyspheroidenone. Spheroidenone + H2O <=> Hydroxyspheroidenone (R07539, EC 4.2.1.131). Catalysed by carotenoid 1,2-hydratase: Msil_2047.
1-Hydroxy-1,2-dihydrolycopene => 3,4-Dihydroanhydrorhodovibrin. 1-Hydroxy-1,2-dihydrolycopene + S-Adenosyl-L-methionine <=> 3,4-Dihydroanhydrorhodovibrin + S-Adenosyl-L-homocysteine (R07527, EC 2.1.1.210). Catalysed by demethylspheroidene O-methyltransferase: Msil_2050.
3,4-Dihydroanhydrorhodovibrin => 3',4'-Dihydrorhodovibrin. 3,4-Dihydroanhydrorhodovibrin + H2O <=> 3',4'-Dihydrorhodovibrin (R07528, EC 4.2.1.131). Catalysed by carotenoid 1,2-hydratase: Msil_2047.
3',4'-Dihydrorhodovibrin => 3,4,3',4'-Tetrahydrospirilloxanthin. 3',4'-Dihydrorhodovibrin + S-Adenosyl-L-methionine <=> 3,4,3',4'-Tetrahydrospirilloxanthin + S-Adenosyl-L-homocysteine (R07529, EC 2.1.1.210). Catalysed by demethylspheroidene O-methyltransferase: Msil_2050.
Chlorobactene => Hydroxychlorobactene. Chlorobactene + H2O <=> Hydroxychlorobactene (R07543, EC 4.2.1.131). Catalysed by carotenoid 1,2-hydratase: Msil_2047.
1'-Hydroxy-gamma-carotene <=> 1'-Hydroxytorulene (R07517, EC 1.14.99.-). Catalysed by 1-hydroxycarotenoid 3,4-desaturase: Msil_2048.

[Modules complete in this genome]
Lycopene biosynthesis, geranylgeranyl-PP => lycopene (M00097)
Spirilloxanthin biosynthesis, bacteria, lycopene => spirilloxanthin (M01039)
